Molybdopterin biosynthesis in Fusarium graminearum PH-1

Class: Cofactor biosynthesis. Proteins placed by automatic annotation (unreviewed entries).

Member: molybdopterin synthase (EC 2.8.1.12). Genes: cnxH (FGRAMPH1_01T10309, V6RKK5)
  2 [molybdopterin-synthase sulfur-carrier protein]-C-terminal-Gly-aminoethanethioate + cyclic pyranopterin phosphate + H2O = molybdopterin + 2 [molybdopterin-synthase sulfur-carrier protein]-C-terminal Gly-Gly + 2 H(+) [RHEA:26333]
Member: molybdopterin molybdotransferase (EC 2.10.1.1); molybdopterin adenylyltransferase (EC 2.7.7.75). Genes: FGRAMPH1_01T17565 (I1RMU9)
  adenylyl-molybdopterin + molybdate = Mo-molybdopterin + AMP + H(+) [RHEA:35047]
  molybdopterin + ATP + H(+) = adenylyl-molybdopterin + diphosphate [RHEA:31331]
Member: molybdopterin-synthase adenylyltransferase (EC 2.7.7.80); molybdopterin synthase sulfurtransferase (EC 2.8.1.11). Genes: uba4 (FGRAMPH1_01T16915, I1RM49)
  [molybdopterin-synthase sulfur-carrier protein]-C-terminal Gly-Gly + ATP + H(+) = [molybdopterin-synthase sulfur-carrier protein]-C-terminal Gly-Gly-AMP + diphosphate [RHEA:43616]
  [molybdopterin-synthase sulfur-carrier protein]-C-terminal Gly-Gly-AMP + S-sulfanyl-L-cysteinyl-[cysteine desulfurase] + AH2 = [molybdopterin-synthase sulfur-carrier protein]-C-terminal-Gly-aminoethanethioate + L-cysteinyl-[cysteine desulfurase] + A + AMP + 2 H(+) [RHEA:48612]
Member: cyclic pyranopterin monophosphate synthase (EC 4.6.1.17); GTP 3',8-cyclase (EC 4.1.99.22). Genes: FGRAMPH1_01T23455 (I1RRZ6)
  (8S)-3',8-cyclo-7,8-dihydroguanosine 5'-triphosphate = cyclic pyranopterin phosphate + diphosphate [RHEA:49580]
  GTP + AH2 + S-adenosyl-L-methionine = (8S)-3',8-cyclo-7,8-dihydroguanosine 5'-triphosphate + 5'-deoxyadenosine + L-methionine + A + H(+) [RHEA:49576]
Other members. Genes: cnxG (FGRAMPH1_01T03127, I1S503)
